MapMan bin: RNA processing > messenger ribonucleoparticle (mRNP) export > TREX/THO mRNP trafficking complex > THO subcomplex > component THOC1/HPR1
Species: Brassica rapa
Database: MapMan bin assignment (PLAZA 5.0)
Identifier: 16.10.1.1.1
Parent bin: RNA processing > messenger ribonucleoparticle (mRNP) export > TREX/THO mRNP trafficking complex > THO subcomplex

Genes assigned to this bin (1):
- BraA02t05004Z
